MapMan bin: RNA biosynthesis > transcriptional regulation > WRKY transcription factor activity
Species: Panicum hallii
Database: MapMan bin assignment (PLAZA 5.0)
Identifier: 15.5.22
Parent bin: RNA biosynthesis > transcriptional regulation
Child terms with annotated genes: RNA biosynthesis > transcriptional regulation > WRKY transcription factor activity > transcription factor (WRKY) (97); RNA biosynthesis > transcriptional regulation > WRKY transcription factor activity > WRKY-regulatory transcriptional co-factor (VQ) (7)

RNA biosynthesis > transcriptional regulation > WRKY transcription factor activity > transcription factor (WRKY) (97):
- Pahal.1G062500
- Pahal.1G114900
- Pahal.1G230800
- Pahal.1G330300
- Pahal.1G359000
- Pahal.1G413700
- Pahal.2G007300
- Pahal.2G096400
- Pahal.2G119900
- Pahal.2G232800
- Pahal.2G232900
- Pahal.2G266200
- Pahal.2G266300
- Pahal.2G308300
- Pahal.2G427900
- Pahal.2G489300
- Pahal.3G008300
- Pahal.3G008600
- Pahal.3G008700
- Pahal.3G009000
- Pahal.3G009100
- Pahal.3G071300
- Pahal.3G110600
- Pahal.3G142100
- Pahal.3G164000
- Pahal.3G164300
- Pahal.3G174400
- Pahal.3G177800
- Pahal.3G179100
- Pahal.3G199200
- Pahal.3G205000
- Pahal.3G239300
- Pahal.3G239400
- Pahal.3G239500
- Pahal.3G239700
- Pahal.3G242600
- Pahal.3G330200
- Pahal.3G338800
- Pahal.3G339500
- Pahal.3G442600
- Pahal.3G485500
- Pahal.3G486100
- Pahal.4G066500
- Pahal.4G138300
- Pahal.4G319600
- Pahal.4G328500
- Pahal.5G002900
- Pahal.5G093900
- Pahal.5G107600
- Pahal.5G111200
- Pahal.5G111300
- Pahal.5G111400
- Pahal.5G111500
- Pahal.5G111600
- Pahal.5G158200
- Pahal.5G169800
- Pahal.5G171300
- Pahal.5G183100
- Pahal.5G215700
- Pahal.5G221800
- Pahal.5G237000
- Pahal.5G237800
- Pahal.5G265300
- Pahal.5G267100
- Pahal.5G289000
- Pahal.5G403400
- Pahal.5G499500
- Pahal.5G502700
- Pahal.5G502800
- Pahal.5G539800
- Pahal.6G081000
- Pahal.6G118700
- Pahal.6G180200
- Pahal.6G251400
- Pahal.6G272200
- Pahal.7G084000
- Pahal.7G186500
- Pahal.7G239800
- Pahal.7G275700
- Pahal.7G281400
- Pahal.8G009100
- Pahal.8G009300
- Pahal.8G009700
- Pahal.8G010100
- Pahal.8G078500
- Pahal.8G167700
- Pahal.9G005400
- Pahal.9G049900
- Pahal.9G080200
- Pahal.9G081200
- Pahal.9G094000
- Pahal.9G145800
- Pahal.9G161100
- Pahal.9G366800
- Pahal.9G422300
- Pahal.9G476100
- Pahal.9G484300

RNA biosynthesis > transcriptional regulation > WRKY transcription factor activity > WRKY-regulatory transcriptional co-factor (VQ) (7):
- Pahal.3G211300
- Pahal.5G160900
- Pahal.5G513000
- Pahal.9G136500
- Pahal.9G363900
- Pahal.9G369400
- Pahal.9G574001
